Glycerol degradation via glycerol kinase pathway in Allobacillus salarius

Class: Polyol metabolism. Proteins placed by automatic annotation (unreviewed entries).

Sub-pathway: sn-glycerol 3-phosphate from glycerol
Step 1 of 1: glycerol kinase (EC 2.7.1.30). Genes: glpK (FPQ13_03500, A0A556PQV1)
  glycerol + ATP = sn-glycerol 3-phosphate + ADP + H(+) [RHEA:21644]

Sub-pathway: glycerone phosphate from sn-glycerol 3-phosphate (anaerobic route)
Step 1 of 1: glycerol-3-phosphate dehydrogenase (EC 1.1.5.3). Genes: FPQ13_06125 (A0A556PMK9), FPQ13_03495 (A0A556PQV0)
  a quinone + sn-glycerol 3-phosphate = dihydroxyacetone phosphate + a quinol [RHEA:18977]
